Multi-process regulation > G-protein-dependent signalling
Setaria italica, MapMan bin assignment (PLAZA 5.0)

Identifier: 27.9
Parent bin: Multi-process regulation
Child terms with annotated genes: Multi-process regulation > G-protein-dependent signalling > G-protein coupled receptor (GPCR) (1); Multi-process regulation > G-protein-dependent signalling > heterotrimeric G-protein complex (12); Multi-process regulation > G-protein-dependent signalling > G-protein signalling regulator (RGS1) (1)

Multi-process regulation > G-protein-dependent signalling > G-protein coupled receptor (GPCR) (1):
- Seita.J001400

Multi-process regulation > G-protein-dependent signalling > heterotrimeric G-protein complex (12):
Seita.1G002600, Seita.1G093100, Seita.2G219800, Seita.3G373200, Seita.3G382500, Seita.4G009500, Seita.6G171500, Seita.9G145400, Seita.9G162300, Seita.9G295300, Seita.9G369300, Seita.9G519700

Multi-process regulation > G-protein-dependent signalling > G-protein signalling regulator (RGS1) (1):
Seita.2G153100
